# MLOC_58950 targets

Organism: Hordeum vulgare
Source: PlantRegMap
Method: promoter motif matches that lie in conserved elements or pass the FunTFBS conservation filter

Targets with a functional binding site (FunTFBS) (14):
MLOC_11419, MLOC_15617, MLOC_21734, MLOC_22850, MLOC_37834, MLOC_55528, MLOC_55808, MLOC_61503, MLOC_65195, MLOC_67125, MLOC_67736, MLOC_68688, MLOC_69546, MLOC_75215

Targets with a motif in a conserved element (39):
EPlHVUG00000010059, MLOC_13500, MLOC_13523, MLOC_13593, MLOC_13664, MLOC_14821, MLOC_15567, MLOC_15746, MLOC_18686, MLOC_20895, MLOC_2111, MLOC_26151, MLOC_28352, MLOC_34614, MLOC_34637, MLOC_36898, MLOC_40510, MLOC_44385, MLOC_49486, MLOC_50030, MLOC_55632, MLOC_56088, MLOC_58335, MLOC_59465, MLOC_61089,
MLOC_6122, MLOC_63849, MLOC_64635, MLOC_6464, MLOC_68578, MLOC_69283, MLOC_70538, MLOC_7054, MLOC_72306, MLOC_73690, MLOC_75057, MLOC_79423, MLOC_81003, MLOC_81994
